Lysine biosynthesis in Alcanivorax pacificus W11 5
Subsystem of EMBL GEMs Alcanivorax pacificus W11 5, a genome-scale metabolic model of Alcanivorax pacificus W11 5. It holds 3 reactions and 2 genes.
The model file names no subsystems; reactions are grouped by the subsystem or pathway that their identifiers have in BiGG, VMH, KEGG or MetaCyc, so a group may be only a fragment of its pathway.

1. L-2,3,4,5-tetrahydrodipicolinate N2-acetyltransferase (THPAT), EC 2.3.1.89
   Acetyl-CoA + H2O + 2,3,4,5-Tetrahydrodipicolinate => Coenzyme A + N-Acetyl-L-2-amino-6-oxopimelate  (cytosol)
   Genes: WP_082027689.1

2. E N-acetyl-L,L-diaminopimelate aminotransferase (ADAPAT), EC 2.6.1.-
   L-Glutamate + N-Acetyl-L-2-amino-6-oxopimelate <=> 2-Oxoglutarate + N6-Acetyl-LL-2,6-diaminoheptanedioate  (cytosol)
   Genes: WP_008737941.1

3. N-acetyl-L,L-diaminopimelate deacetylase (DAPDA), EC 3.5.1.47
   H2O + N6-Acetyl-LL-2,6-diaminoheptanedioate <=> LL-2,6-Diaminoheptanedioate + Acetate  (cytosol)

Genes: WP_008737941.1, WP_082027689.1